Organism: Hucho hucho. Proteins placed by automatic annotation (unreviewed entries).

Sub-pathway: protein N(6)-(lipoyl)lysine from octanoyl-[acyl-carrier-protein]
Step 1 of 2: lipoyl(octanoyl) transferase (EC 2.3.1.181). Genes: ENSHHUG00000016018.1 (A0A4W5LHQ9), ENSHHUG00000018450.1 (A0A4W5LT77)
  octanoyl-[ACP] + L-lysyl-[protein] = N(6)-octanoyl-L-lysyl-[protein] + holo-[ACP] + H(+) [RHEA:17665]
Step 2 of 2: lipoyl synthase (EC 2.8.1.8). Genes: LIAS (A0A4W5JQ90)
  [[Fe-S] cluster scaffold protein carrying a second [4Fe-4S](2+) cluster] + N(6)-octanoyl-L-lysyl-[protein] + 2 oxidized [2Fe-2S]-[ferredoxin] + 2 S-adenosyl-L-methionine + 4 H(+) = [[Fe-S] cluster scaffold protein] + N(6)-[(R)-dihydrolipoyl]-L-lysyl-[protein] + 4 Fe(3+) + 2 hydrogen sulfide + 2 5'-deoxyadenosine + 2 L-methionine + 2 reduced [2Fe-2S]-[ferredoxin] [RHEA:16585]

Not placed at a step:
Other members. Genes: ENSHHUG00000040781.1 (A0A4W5PZR6)

Pathway: protein lipoylation via endogenous pathway (protein modification) in Hucho hucho.
